# Retinol metabolism - Ascidia mentula (solitary sea squirt)
KEGG pathway amen00830
Organism: Ascidia mentula (solitary sea squirt)
Projected from a reference pathway through KEGG orthologs, so not all of it need apply to this organism.
Only part of this genome's gene assignments is listed here.
Class: Metabolism > Metabolism of cofactors and vitamins

Reactions
- Retinal => Retinoate. Retinal + NAD+ + H2O <=> Retinoate + NADH + H+ (R02123, EC 1.2.1.36). Catalysed by retinal dehydrogenase: LOC145899518 (145899518).
- 9-cis-Retinal => 9-cis-Retinoic acid. 9-cis-Retinal + NAD+ + H2O <=> 9-cis-Retinoic acid + NADH + H+ (R08385, EC 1.2.1.36). Catalysed by retinal dehydrogenase: LOC145899518.
